Organism: Acinetobacter piscicola. Proteins placed by automatic annotation (unreviewed entries).

Sub-pathway: AMP from IMP
Step 1 of 2: adenylosuccinate synthase (EC 6.3.4.4). Genes: purA (G0028_12155, A0A4Q4GZ23)
  IMP + L-aspartate + GTP = N(6)-(1,2-dicarboxyethyl)-AMP + GDP + phosphate + 2 H(+) [RHEA:15753]
Step 2 of 2: adenylosuccinate lyase (EC 4.3.2.2). Genes: purB (G0028_12980, A0A4Q4GTE7)
  (2S)-2-[5-amino-1-(5-phospho-beta-D-ribosyl)imidazole-4-carboxamido]succinate = 5-amino-1-(5-phospho-beta-D-ribosyl)imidazole-4-carboxamide + fumarate [RHEA:23920]
  N(6)-(1,2-dicarboxyethyl)-AMP = fumarate + AMP [RHEA:16853]

Pathway: AMP biosynthesis via de novo pathway (purine metabolism) in Acinetobacter piscicola.
